EMBL GEMs Terracidiphilus gabretensis S55: Xylan Metabolism
Organism: Terracidiphilus gabretensis S55
6 reactions and 3 genes.
The model file names no subsystems; reactions are grouped by the subsystem or pathway that their identifiers have in BiGG, VMH, KEGG or MetaCyc, so a group may be only a fragment of its pathway.

1. Alpha-glucuronidase, de-branching xylan
   H2O + Xylan (4 backbone units, 1 glcur side chain) <=> D-Glucuronate + Xylotetraose  (cytosol)

2. Exo-xylosidase
   3 H2O + Xylotetraose <=> 4 D-Xylose  (cytosol)
   Genes: WP_058185410.1 or WP_082662069.1

3. Exo-xylosidase
   2 H2O + Xylotriose <=> 3 D-Xylose  (cytosol)
   Genes: WP_058185410.1 or WP_082662069.1

4. Exo-xylosidase
   H2O + Xylobiose <=> 2 D-Xylose  (cytosol)
   Genes: WP_058185410.1 or WP_082662069.1

5. Xylanase (endo-acting) (extracellular)
   H2O + Xylan (12 backbone units, 3 glcur side chain) => Xylan (4 backbone units, 1 glcur side chain) + Xylan (8 backbone units, 2 glcur side chain)  (extracellular space)
   Genes: WP_082661671.1

6. Xylanase (endo-acting) (extracellular)
   H2O + Xylan (8 backbone units, 2 glcur side chain) => 2 Xylan (4 backbone units, 1 glcur side chain)  (extracellular space)
   Genes: WP_082661671.1